Purine nucleoside salvage in Geotrypetes seraphini

Class: Purine metabolism. Proteins placed by automatic annotation (unreviewed entries).

Member: purine-nucleoside phosphorylase (EC 2.4.2.1). Genes: PNP (A0A6P8NUZ9)
  guanosine + phosphate = alpha-D-ribose 1-phosphate + guanine [RHEA:13233]
  inosine + phosphate = alpha-D-ribose 1-phosphate + hypoxanthine [RHEA:27646]
  2'-deoxyinosine + phosphate = 2-deoxy-alpha-D-ribose 1-phosphate + hypoxanthine [RHEA:27750]
  2'-deoxyguanosine + phosphate = 2-deoxy-alpha-D-ribose 1-phosphate + guanine [RHEA:27738]
Member: purine-nucleoside phosphorylase (EC 2.4.2.1). Genes: PNP (A0A6P8PYL5)
  inosine + phosphate = alpha-D-ribose 1-phosphate + hypoxanthine [RHEA:27646]
  guanosine + phosphate = alpha-D-ribose 1-phosphate + guanine [RHEA:13233]
  2'-deoxyguanosine + phosphate = 2-deoxy-alpha-D-ribose 1-phosphate + guanine [RHEA:27738]
  2'-deoxyinosine + phosphate = 2-deoxy-alpha-D-ribose 1-phosphate + hypoxanthine [RHEA:27750]
